SRR22360832_bin.23 (ParkinsonLab/Chicken_microbiome): L-ornithine biosynthesis I
Organism: Candidatus Scatosoma pullistercoris
4 reactions and 4 genes.

reaction | equation | compartment | EC | gene rule | PMID
rxn01637_c0: N2-Acetyl-L-ornithine:2-oxoglutarate aminotransferase | 2-Oxoglutarate + N-Acetylornithine ⇌ L-Glutamate + 2-Acetamido-5-oxopentanoate | cytosol | 2.6.1.11, 2.6.1.69 | k141_188863_1579_413 | -
rxn00192_c0: Acetyl-CoA:L-glutamate N-acetyltransferase | Acetyl-CoA + L-Glutamate → H+ + CoA + N-Acetyl-L-glutamate | cytosol | 2.3.1.1 | k141_14853_5037_6404 | -
rxn01917_c0: ATP:N-acetyl-L-glutamate 5-phosphotransferase | ATP + N-Acetyl-L-glutamate ⇌ ADP + n-acetylglutamyl-phosphate | cytosol | 2.7.2.8 | k141_188863_2507_1665 | -
rxn02465_c0: N-acetyl-L-glutamate-5-semialdehyde:NADP+ 5-oxidoreductase (phosphrylating) | Phosphate + NADP + 2-Acetamido-5-oxopentanoate ⇌ H+ + NADPH + n-acetylglutamyl-phosphate | cytosol | 1.2.1.38 | k141_207388_1830_931 | -